CTP biosynthesis via de novo pathway in Pyrenophora seminiperda CCB06

Class: Pyrimidine metabolism. Proteins placed by automatic annotation (unreviewed entries).

Sub-pathway: CTP from UDP
Step 2 of 2: CTP synthase (glutamine hydrolyzing) (EC 6.3.4.2). Genes: GMOD_00004137 (A0A3M7M0I1)
  UTP + L-glutamine + ATP + H2O = CTP + L-glutamate + ADP + phosphate + 2 H(+) [RHEA:26426]
